Gut microbiome atlas model msp_0560, a genome-scale metabolic model of unclassified Christensenellaceae-Catabacteriaceae (metagenomic species pangenome msp_0560): subsystems with one or two reactions
The model file names no subsystems; reactions are grouped by the subsystem or pathway that their identifiers have in BiGG, VMH, KEGG or MetaCyc, so a group may be only a fragment of its pathway.

(aminomethyl)phosphonate degradation
- H2O + PPi -> 2 Phosphate + 2 H+ in the cytosol. Pyrophosphate phosphohydrolase (EC 3.6.1.1), no gene assigned.

pyruvate fermentation to acetate and lactate I
- NAD + CoA + Pyruvate -> NADH + CO2 + Acetyl-CoA in the cytosol. pyruvate:NAD+ 2-oxidoreductase (CoA-acetylating) (EC 1.2.4.1, 1.8.1.4, 2.3.1.12, 1.2.1.51), no gene assigned.

superoxide radicals degradation
- 2 O2- -> O2 + H2O2 in the cytosol. Superoxide:superoxide oxidoreductase (EC 1.15.1.1), no gene assigned.

glucose and glucose-1-phosphate degradation
- H2O + Glucose-1-phosphate -> Phosphate + D-Glucose + H+ in the cytosol. D-Glucose-1-phosphate phosphohydrolase (EC 3.1.3.10), no gene assigned.

Synthesis and degradation of ketone bodies
- HMG-CoA <-> Acetyl-CoA + Acetoacetate in the cytosol. (S)-3-Hydroxy-3-methylglutaryl-CoA acetoacetate-lyase (EC 4.1.3.4), no gene assigned.
- Succinyl-CoA + Acetoacetate <-> Succinate + Acetoacetyl-CoA in the cytosol. Succinyl-CoA:3-oxo-acid CoA-transferase (EC 2.8.3.5), no gene assigned.

Sulfur metabolism
- H2O + O2 + Sulfite -> H2O2 + Sulfate + H+ in the cytosol. Sulfite:oxygen oxidoreductase (EC 1.8.3.1), no gene assigned.
- 3 NADPH + 4 H+ + Sulfite -> 3 H2O + 3 NADP + H2S in the cytosol. hydrogen-sulfide:NADP+ oxidoreductase (EC 1.8.1.2, 1.8.2.2), no gene assigned.

S-methyl-5-thio-alpha-D-ribose 1-phosphate degradation II
- MTTL + O-Acetyl-L-homoserine -> Acetate + L-Methionine + H+ in the cytosol. O-Acetyl-L-homoserine acetate-lyase (adding methanethiol) (EC 2.5.1.49, 4.2.99.10), no gene assigned.

guaiacol biosynthesis
- S-Adenosyl-L-methionine + Catechol -> S-Adenosyl-homocysteine + H+ + Guaiacol in the cytosol. S-Adenosyl-L-methionine:catechol O-methyltransferase (EC 2.1.1.6), no gene assigned.

sorbitol biosynthesis II
- D-Glucose + D-Fructose -> Gluconolactone + Sorbitol in the cytosol. D-Glucose:D-fructose oxidoreductase (EC 1.1.99.28), no gene assigned.

beta-alanine biosynthesis II
- ATP + CoA + H+ + Propionate -> PPi + AMP + Propionyl-CoA in the cytosol. Propanoate:CoA ligase (AMP-forming) (EC 6.2.1.17, 6.2.1.1), no gene assigned.

choline-O-sulfate degradation
- H2O + Choline sulfate -> Sulfate + H+ + Choline in the cytosol. Choline sulfate sulfohydrolase (EC 3.1.6.6), no gene assigned.

Carbon fixation in photosynthetic organisms
- D-fructose-6-phosphate + Glyceraldehyde3-phosphate <-> D-Xylulose5-phosphate + D-Erythrose4-phosphate in the cytosol. D-Fructose 6-phosphate:D-glyceraldehyde-3-phosphate glycolaldehyde (EC 2.2.1.1), no gene assigned.
- Sedoheptulose 1,7-bisphosphate <-> Glycerone-phosphate + D-Erythrose4-phosphate in the cytosol. Sedoheptulose 1,7-bisphosphate D-glyceraldehyde-3-phosphate-lyase (EC 4.1.2.13), no gene assigned.

Valine, leucine and isoleucine biosynthesis
- H2O + Acetyl-CoA + 3-Methyl-2-oxobutanoate -> CoA + H+ + 2-Isopropylmalate in the cytosol. 3-Carboxy-3-hydroxy-4-methylpentanoate 3-methyl-2-oxobutanoate-lyase (EC 2.3.3.13, 4.1.3.12), no gene assigned.
- Pyruvate + H+ + 2-Oxobutyrate -> CO2 + 2-Aceto-2-hydroxybutanoate in the cytosol. 2-aceto-2-hydroxybutanoate synthase (EC 4.1.3.18), no gene assigned.

Nitrogen metabolism
- ADP + Carbamoylphosphate -> ATP + H+ + Carbamate in the cytosol. ATP:carbamate phosphotransferase (EC 2.7.2.2), no gene assigned.
- 16 H2O + 16 ATP + N2 + 8 Reducedferredoxin <-> 16 ADP + 16 Phosphate + 2 NH3 + 6 H+ + 8 Oxidizedferredoxin + H2 in the cytosol. reduced ferredoxin:dinitrogen oxidoreductase (ATP-hydrolysing) (EC 1.18.6.1), no gene assigned.

superpathway of (Kdo)2-lipid A biosynthesis
- D-Arabinose5-phosphate <-> D-Ribulose5-phosphate in the cytosol. D-Arabinose-5-phosphate ketol-isomerase (EC 5.3.1.13), no gene assigned.

D-arabinose degradation II
- D-Arabinose <-> D-Ribulose in the cytosol. D-Arabinose ketol-isomerase (EC 5.3.1.3), no gene assigned.

L-idonate degradation
- NADH + H+ + 5-Dehydrogluconate -> NAD + GLCN in the cytosol. D-Gluconate:NAD+ 5-oxidoreductase (EC 1.1.1.69), no gene assigned.
- NADPH + H+ + 5-Dehydrogluconate -> NADP + GLCN in the cytosol. D-Gluconate:NADP+ 5-oxidoreductase (EC 1.1.1.69), no gene assigned.

sedoheptulose bisphosphate bypass
- ATP + Sedoheptulose7-phosphate -> ADP + Sedoheptulose 1,7-bisphosphate in the cytosol. ATP:Sedoheptulose 7-phosphate 1-phosphotransferase (EC 2.7.1.11), no gene assigned.

Retinol metabolism
- NADH + H+ + Retinal -> NAD + Retinol in the cytosol. Retinol:NAD+ oxidoreductase (EC 1.1.1.105, 1.1.1.1), no gene assigned.

L-lysine biosynthesis I
- Pyruvate + L-Aspartate4-semialdehyde -> 2 H2O + H+ + Dihydrodipicolinate in the cytosol. L-Aspartate-4-semialdehyde hydro-lyase (adding pyruvate and (EC 4.2.1.52), no gene assigned.

Cyanoamino acid metabolism
- H2O + (R)-Amygdalin -> D-Glucose + (R)-Prunasin in the cytosol. amygdalin beta-glucosidase (EC 3.2.1.117), no gene assigned.
- H2O + (R)-Prunasin -> D-Glucose + Mandelonitrile in the cytosol. (R)-Prunasin beta-D-glucohydrolase (EC 3.2.1.118), no gene assigned.

Inositol phosphate metabolism
- 2-Inosose -> H2O + DKDI in the cytosol. 2,4,6/3,5-Pentahydroxycyclohexanone hydro-lyase (EC 4.2.1.44), no gene assigned.

Aminobenzoate degradation
- H2O + 4-Nitrophenyl phosphate -> Phosphate + H+ + PNP in the cytosol. 4-Nitrophenyl phosphate phosphohydrolase (EC 3.1.3.1, 3.1.3.2, 3.1.3.41), no gene assigned.
- H2O + Benzamide -> NH3 + Benzoate in the cytosol. Acylamide aminohydrolase (EC 3.5.1.4), no gene assigned.

methylglyoxal degradation VI
- NADH + H+ + D-Lactaldehyde -> NAD + (R)-1,2-Propanediol in the cytosol. (R)-Propane-1,2-diol:NAD+ oxidoreductase (EC 1.1.1.77), no gene assigned.

Tryptophan metabolism
- H2O + Indole-3-acetamide -> NH3 + Indoleacetate in the cytosol. Indole-3-acetamide amidohydrolase (EC 3.5.1.4), no gene assigned.

Lysine degradation
- Glycine + 4-Trimethylammoniobutanal <-> 3-Hydroxy-N6,N6,N6-trimethyl-L-lysine in the cytosol. 5,10-Methylenetetrahydrofolate:glycine hydroxymethyltransferase (EC 2.1.2.1, 4.1.2.-), no gene assigned.
- D-Lysine + 2-Oxo acid <-> H+ + 2-Oxo-6-aminocaproate + D-Amino acid in the cytosol. D-Lysine:2-oxocarboxylate aminotransferase (EC 2.6.1.21), no gene assigned.

Lipopolysaccharide biosynthesis
- H2O + 3-Deoxy-D-manno-octulosonate8-phosphate -> Phosphate + H+ + KDO in the cytosol. 3-Deoxy-D-manno-octulosonate-8-phosphate 8-phosphohydrolase (EC 3.1.3.45), no gene assigned.
- Sedoheptulose7-phosphate <-> D-Glycero-D-manno-heptose7-phosphate in the cytosol. sedoheptulose 7-phosphate isomerase (EC 5.-.-.-), no gene assigned.

superpathway of seleno-compound metabolism
- O-Acetyl-L-serine + Selenide <-> Acetate + H+ + Selenocysteine in the cytosol. O3-Acetyl-L-serine acetate-lyase (adding hydrogen sulfide) (EC 2.5.1.47), no gene assigned.

enterobacterial common antigen biosynthesis
- 2-Oxoglutarate + dTDP-4-amino-4,6-dideoxy-D-galactose -> L-Glutamate + dTDP-4-oxo-6-deoxy-D-glucose in the cytosol. dTDP-4-amino-4,6-dideoxy-D-galactose:2-oxoglutarate aminotransferase (EC 2.6.1.59, 2.6.1.33), no gene assigned.

lactose degradation II
- H2O + 3-Ketolactose -> beta-D-Glucose + 3-Keto-beta-D-galactose in the cytosol. 3-Ketolactose galactohydrolase (EC 3.2.1.23), no gene assigned.

Phenylpropanoid biosynthesis
- H2O + beta-D-Glucosyl-2-coumarinate -> D-Glucose + 2-Coumarinate in the cytosol. beta-D-Glucosyl-2-coumarinate glucohydrolase (EC 3.2.1.21), no gene assigned.
- S-Adenosyl-L-methionine + 5-Hydroxyferuloyl-CoA <-> S-Adenosyl-homocysteine + H+ + Sinapoyl-CoA in the cytosol. S-adenosyl-L-methionine:caffeoyl-CoA 3-O-methyltransferase (EC 2.1.1.104), no gene assigned.

Caprolactam degradation
- NADPH + H+ + 6-Oxohexanoate -> NADP + 6-Hydroxyhexanoate in the cytosol. 6-Hydroxyhexanoate:NADP+ oxidoreductase (EC 1.1.1.2), no gene assigned.

Polycyclic aromatic hydrocarbon degradation
- NAD + Phthalate-4,5-cis-dihydrodiol -> NADH + H+ + 4,5-Dihydroxyphthalate in the cytosol. cis-4,5-dihydroxycyclohexa-1(6),2-diene-1,2-dicarboxylate:NAD+ (EC 1.3.1.64), no gene assigned.

Chlorocyclohexane and chlorobenzene degradation
- H2O + Chloroacetic acid <-> H+ + Cl- + Glycolate in the cytosol. Chloroacetic acid halidohydrolase (EC 3.8.1.2, 3.8.1.3), no gene assigned.

Styrene degradation
- H2O + 2-Hydroxy-6-oxoocta-2,4,7-trienoate -> H+ + Acrylate + Oxopent-4-enoate in the cytosol. 2-Hydroxy-6-oxoocta-2,4,7-trienoate formylhydrolase (EC 3.7.1.9), no gene assigned.
- H2O + Acrylamide -> NH3 + Acrylate in the cytosol. AMID5 (EC 3.5.1.4), no gene assigned.

Butirosin and neomycin biosynthesis
- NADH + FMN + H+ -> NAD + FMNH2 in the cytosol. FMNH2:NAD+ oxidoreductase (EC 1.5.1.29), no gene assigned.
- NADPH + FMN + H+ -> NADP + FMNH2 in the cytosol. FMNH2:NADP+ oxidoreductase (EC 1.5.1.29), no gene assigned.

Xylene degradation
- H2O + 2-Hydroxy-5-methyl-cis,cis-muconic semialdehyde -> Formate + H+ + 2-Hydroxy-cis-hex-2,4-dienoate in the cytosol. 2-Hydroxy-5-methyl-cis,cis-muconic-semialdehyde formylhydrolase (EC 3.7.1.9), no gene assigned.

Polyketide sugar unit biosynthesis
- 2-Oxoglutarate + dTDP-3-amino-3,4,6-trideoxy-D-glucose -> L-Glutamate + dTDP-3-oxo-4,6-dideoxy-D-glucose in the cytosol. rxn04288 (EC 2.6.1.-), no gene assigned.

Biosynthesis of ansamycins
- ribose-5-phosphate + Aminofructose 6-phosphate -> Sedoheptulose7-phosphate + Iminoerythrose 4-phosphate in the cytosol. sedoheptulose-7-phosphate:D-glyceraldehyde-3-phosphate (EC 2.2.1.1), no gene assigned.
- NADH + H+ + UDP-3-ketoglucose -> NAD + UDP-glucose in the cytosol. rxn04447, no gene assigned.

Biosynthesis of vancomycin group antibiotics
- H+ + Pyridoxamine phosphate + dTDP 1-ester with (6R)-5,6-dihydro-4-hydroxy-6-methyl-5-oxo-2H-pyran <-> Pyridoxal phosphate + dTDP-3-amino-2,3,6-trideoxy-D-threo-hexopyranos-4-ulose in the cytosol. rxn04480, no gene assigned.

Naphthalene degradation
- NADH + H+ + 1-Naphthaldehyde -> NAD + 1-Naphthalenemethanol in the cytosol. alcohol:NAD+ oxidoreductase (EC 1.1.1.1), no gene assigned.
- NADH + H+ + 2-Naphthaldehyde -> NAD + (2-Naphthyl)methanol in the cytosol. alcohol:NAD+ oxidoreductase (EC 1.1.1.1), no gene assigned.

Metabolism of xenobiotics by cytochrome P450
- NADH + H+ + Chloral hydrate -> H2O + NAD + Trichloroethanol in the cytosol. Trichloroethanol:NAD+ oxidoreductase (EC 1.1.1.1), no gene assigned.

formaldehyde oxidation II (glutathione-dependent)
- NADP + S-(Hydroxymethyl)glutathione -> NADPH + H+ + S-Formylglutathione in the cytosol. S-(hydroxymethyl)glutathione:NADP+ oxidoreductase (EC 1.1.1.284), no gene assigned.

oxalate degradation II
- Oxalate + Formyl-CoA <-> Formate + Oxalyl-CoA in the cytosol. formyl-CoA:oxalate CoA-transferase (EC 2.8.3.16), no gene assigned.

superpathway of L-arginine and L-ornithine degradation
- 4-Aminobutanal -> H2O + 1-Pyrroline in the cytosol. rxn05118 (EC 2.6.1.82), no gene assigned.

Fatty Acid Degradation
- NADH + H+ + RCHO -> NAD + 1-Alcohol in the cytosol. primary_alcohol:NAD+ oxidoreductase (EC 1.1.1.1, 1.1.1.71), no gene assigned.
- NAD + Reduced rubredoxin <-> NADH + H+ + Oxidized rubredoxin in the cytosol. Rubredoxin:NAD+ oxidoreductase (EC 1.18.1.1, 1.18.1.4), no gene assigned.

N-Glycan biosynthesis
- GDP-mannose + Dolichyl phosphate <-> GDP + Dolichyl phosphate D-mannose in the cytosol. GDPmannose:dolichyl-phosphate O-beta-D-mannosyltransferase (EC 2.4.1.83), no gene assigned.

S-adenosyl-L-methionine cycle I
- S-Ribosylhomocysteine -> Homocysteine + 4-5-dihydroxy-2-3-pentanedione in the cytosol. S-(5-deoxy-D-ribos-5-yl)-L-homocysteine homocysteine-lyase (EC 4.4.1.21), no gene assigned.

Ether lipid metabolism
- Acyl-CoA + 1-Alkyl-sn-glycero-3-phosphate -> CoA + 2-Acyl-1-alkyl-sn-glycero-3-phosphate in the cytosol. Acetyl-CoA:1-alkyl-sn-glycero-3-phosphate 2-O-acetyltransferase (EC 2.3.1.51), no gene assigned.

Glycosphingolipid biosynthesis - ganglio series
- H2O + GM2 -> N-Acetyl-D-chondrosamine + GM3 in the cytosol. N-Acetyl-D-galactosaminyl-(N-acetylneuraminyl)-D-galactosyl-D- (EC 3.2.1.52), no gene assigned.

Penicillin and cephalosporin biosynthesis
- H2O + Penam -> H+ + Penicilloic acid in the cytosol. Penicillin hydrolase (EC 3.5.2.6), no gene assigned.

UREA CYCLE
- 2 ATP + NH3 + H2CO3 -> 2 ADP + Phosphate + H+ + Carbamoylphosphate in the cytosol. rxn07456 (EC 6.3.5.5), no gene assigned.

vancomycin resistance I
- H2O + Ala-Ala <-> 2 D-Alanine in the cytosol. D-Ala-D-Ala dipeptidase (EC 3.4.13.22, 3.4.17.14), no gene assigned.

Ascorbate and aldarate metabolism
- L-Ascorbate + H+ + Protein N-pros-phosphohistidine -> Protein histidine + L-Ascorbate 6-phosphate in the cytosol. rxn07486 (EC 2.7.1.69), no gene assigned.
- NAD + L-Galactose <-> NADH + H+ + L-Galactono-1,4-lactone in the cytosol. rxn07490 (EC 1.1.1.122), no gene assigned.

Biosynthesis of unsaturated fatty acids
- NADPH + H+ + 3-Oxostearoyl-CoA -> NADP + 3-Hydroxystearoyl-CoA in the cytosol. rxn07573 (EC 1.1.1.-), no gene assigned.

Lipoic acid metabolism
- ATP + H+ + Lipoate <-> PPi + Lipoyl-AMP in the cytosol. ATP:lipoate adenylyltransferase (EC 2.7.7.63), no gene assigned.
- Lipoyl-AMP + Apoprotein -> AMP + H+ + Protein N6-(lipoyl)lysine in the cytosol. rxn07585 (EC 2.7.7.63), no gene assigned.

superpathway of cytosolic glycolysis (plants), pyruvate dehydrogenase and TCA cycle
- NAD + CoA + 2-Oxoglutarate -> NADH + CO2 + Succinyl-CoA in the cytosol. 2-Oxogluterate dehydrogenase (EC 1.2.4.2, 1.8.1.4, 2.3.1.61), no gene assigned.

superpathway of fatty acid biosynthesis II (plant)
- NADH + H+ + (2E)-Hexadecenoyl-[acp] -> NAD + Palmitoyl-ACP in the cytosol. enoyl-[acyl-carrier-protein] reductase (NADH) (n-C16:0) (EC 1.3.1.9), no gene assigned.

spermine and spermidine degradation I
- Acetyl-CoA + Spermidine -> CoA + H+ + N1-Acetylspermidine in the cytosol. Spermidine acetyltransferase (EC 2.3.1.57), no gene assigned.

superpathway of phospholipid biosynthesis I (bacteria)
- Glycerol-3-phosphate + strcoa -> CoA + 1-octadecanoyl-sn-glycerol 3-phosphate in the cytosol. stearoyl-glycerol-3-phosphate O-acyltransferase (EC 2.3.1.15), no gene assigned.

Flavone and flavonol biosynthesis
- H2O + Luteolin 7-O-[beta-D-glucuronosyl-(1->2)-beta-D-glucuronide]-4'-O-beta-D- glucuronide -> Glucuronate + Luteolin 7-O-beta-D-diglucuronide in the cytosol. beta-D-glucuronoside glucuronosohydrolase (EC 3.2.1.31), no gene assigned.

1,5-anhydrofructose degradation
- NADPH + H+ + 1,5-Anhydro-D-fructose -> NADP + 1,5-Anhydro-D-mannitol in the cytosol. 1,5-anhydro-D-mannitol:NADP+ oxidoreductase (EC 1.1.1.292), no gene assigned.

Phosphonate and phosphinate metabolism
- Acetyl-CoA + Demethylphosphinothricin <-> CoA + N-Adpt in the cytosol. acetyl-CoA:demethylphosphinothricin N-acetyltransferase (EC 2.3.1.-, 2.3.1.183), no gene assigned.

ketogluconate metabolism
- NADP + L-Sorbosonate <-> NADPH + H+ + 2,5-diketo-D-gluconate in the cytosol. 2-dehydro-L-idonate:NADP+ 5-oxidoreductase (EC 1.1.1.274), no gene assigned.

ATP biosynthesis
- ADP [cytosol] + Phosphate [cytosol] + 4 H+ [extracellularC] -> H2O [cytosol] + ATP [cytosol] + 3 H+ [cytosol]. ATP synthase (four protons for one ATP) (periplasm) (EC 3.6.3.14, 7.1.2.2), no gene assigned.

L-leucine degradation I
- ADP + Phosphate + Isovaleryl-CoA -> ATP + CoA + Isovaleric acid in the cytosol. 4-Methyl-2-oxopentanoate:NAD+ oxidoreductase (EC 1.2.1.25), no gene assigned.